One subsystem of Gut microbiome atlas model msp_1560, a genome-scale metabolic model of unclassified Muribaculaceae (metagenomic species pangenome msp_1560): 5 reactions.
The model file names no subsystems; reactions are grouped by the subsystem or pathway that their identifiers have in BiGG, VMH, KEGG or MetaCyc, so a group may be only a fragment of its pathway.

reaction | equation | compartment | EC | gene rule | PMID
Biotin:CoA ligase (AMP-forming) | PPi + Biotinyl-5-AMP => ATP + H+ + BIOT | cytosol | 6.2.1.11, 6.3.4.9, 6.3.4.10, 6.3.4.11, 6.3.4.15 | - | -
7,8-Diaminononanoate:carbon-dioxide cyclo-ligase | ATP + CO2 + 7-8-Diaminononanoate => ADP + Phosphate + 3 H+ + Dethiobiotin | cytosol | 6.3.3.3 | - | -
6-Carboxyhexanoyl-CoA:L-alanine C-carboxyhexanoyltransferase | L-Alanine + H+ + Pimeloyl-CoA => CoA + CO2 + 8-Amino-7-oxononanoate | cytosol | 2.3.1.47 | - | -
S-Adenosyl-L-methionine:8-amino-7-oxononanoate aminotransferase | 7-8-Diaminononanoate + S-Adenosyl-4-methylthio-2-oxobutanoate => S-Adenosyl-L-methionine + 8-Amino-7-oxononanoate | cytosol | 2.6.1.62 | - | -
Biotinyl-5'-AMP:apo-[carboxylase] ligase (AMP-forming) | Biotinyl-5-AMP + Apo-[carboxylase] => AMP + Holo-[carboxylase] | cytosol | 6.3.4.9, 6.3.4.10, 6.3.4.11, 6.3.4.15 | - | -

Subsystem: Biotin metabolism